Organism: Neisseria animaloris. Proteins placed by automatic annotation (unreviewed entries).

Sub-pathway: isopentenyl diphosphate from 1-deoxy-D-xylulose 5-phosphate
Step 1 of 6: 1-deoxy-D-xylulose-5-phosphate reductoisomerase (EC 1.1.1.267). Genes: dxr (NCTC12227_02110, A0A3S4ZDV8)
  2-C-methyl-D-erythritol 4-phosphate + NADP(+) = 1-deoxy-D-xylulose 5-phosphate + NADPH + H(+) [RHEA:13717]
Step 2 of 6: 2-C-methyl-D-erythritol 4-phosphate cytidylyltransferase (EC 2.7.7.60). Genes: ispD (NCTC12227_01187, A0A448UC30)
  2-C-methyl-D-erythritol 4-phosphate + CTP + H(+) = 4-CDP-2-C-methyl-D-erythritol + diphosphate [RHEA:13429]
Step 3 of 6: 4-(cytidine 5'-diphospho)-2-C-methyl-D-erythritol kinase (EC 2.7.1.148). Genes: ipk (NCTC12227_01409, A0A448UCP9)
  4-CDP-2-C-methyl-D-erythritol + ATP = 4-CDP-2-C-methyl-D-erythritol 2-phosphate + ADP + H(+) [RHEA:18437]
Step 4 of 6: 2-C-methyl-D-erythritol 2,4-cyclodiphosphate synthase (EC 4.6.1.12). Genes: ispF (NCTC12227_00491, A0A3S5BPR3)
  4-CDP-2-C-methyl-D-erythritol 2-phosphate = 2-C-methyl-D-erythritol 2,4-cyclic diphosphate + CMP [RHEA:23864]
Step 5 of 6: (E)-4-hydroxy-3-methylbut-2-enyl-diphosphate synthase (flavodoxin) (EC 1.17.7.3). Genes: ispG (NCTC12227_00994, A0A448UBL9)
  (2E)-4-hydroxy-3-methylbut-2-enyl diphosphate + oxidized [flavodoxin] + H2O + 2 H(+) = 2-C-methyl-D-erythritol 2,4-cyclic diphosphate + reduced [flavodoxin] [RHEA:43604]
Step 6 of 6: 4-hydroxy-3-methylbut-2-enyl diphosphate reductase (EC 1.17.7.4). Genes: ispH (NCTC12227_01429, A0A1X3CJH9)
  dimethylallyl diphosphate + 2 oxidized [2Fe-2S]-[ferredoxin] + H2O = (2E)-4-hydroxy-3-methylbut-2-enyl diphosphate + 2 reduced [2Fe-2S]-[ferredoxin] + 2 H(+) [RHEA:24825]
  isopentenyl diphosphate + 2 oxidized [2Fe-2S]-[ferredoxin] + H2O = (2E)-4-hydroxy-3-methylbut-2-enyl diphosphate + 2 reduced [2Fe-2S]-[ferredoxin] + 2 H(+) [RHEA:24488]

Pathway: isopentenyl diphosphate biosynthesis via DXP pathway (isoprenoid biosynthesis) in Neisseria animaloris.
